Malonyl-CoA biosynthesis in Vibrio halioticoli NBRC 102217

Class: Lipid metabolism. Proteins placed by automatic annotation (unreviewed entries).

Sub-pathway: malonyl-CoA from acetyl-CoA
Step 1 of 1: biotin carboxylase (EC 6.3.4.14). Genes: accC (VHA01S_072_00050, V5F670)
  N(6)-biotinyl-L-lysyl-[protein] + hydrogencarbonate + ATP = N(6)-carboxybiotinyl-L-lysyl-[protein] + ADP + phosphate + H(+) [RHEA:13501]
Step 1 of 1: acetyl-CoA carboxytransferase (EC 2.1.3.15). Genes: accD (VHA01S_004_01550, V5FB29), accA (VHA01S_014_00380, V5FC75)
  N(6)-carboxybiotinyl-L-lysyl-[protein] + acetyl-CoA = N(6)-biotinyl-L-lysyl-[protein] + malonyl-CoA [RHEA:54728]
